Coenzyme A biosynthesis in Desulfobotulus alkaliphilus

Class: Cofactor biosynthesis. Proteins placed by automatic annotation (unreviewed entries).

Sub-pathway: CoA from (R)-pantothenate
Step 1 of 5: pantothenate kinase (EC 2.7.1.33). Genes: coaX (LZ24_02698, A0A562RGF4)
  (R)-pantothenate + ATP = (R)-4'-phosphopantothenate + ADP + H(+) [RHEA:16373]
Step 3 of 5: phosphopantothenoylcysteine decarboxylase (EC 4.1.1.36); phosphopantothenate--cysteine ligase (CTP) (EC 6.3.2.5). Genes: coaBC (LZ24_01022, A0A562S120)
  N-[(R)-4-phosphopantothenoyl]-L-cysteine + H(+) = (R)-4'-phosphopantetheine + CO2 [RHEA:16793]
  (R)-4'-phosphopantothenate + L-cysteine + CTP = N-[(R)-4-phosphopantothenoyl]-L-cysteine + CMP + diphosphate + H(+) [RHEA:19397]
Step 4 of 5: pantetheine-phosphate adenylyltransferase (EC 2.7.7.3). Genes: coaD (LZ24_00867, A0A562S269)
  (R)-4'-phosphopantetheine + ATP + H(+) = 3'-dephospho-CoA + diphosphate [RHEA:19801]
Step 5 of 5: dephospho-CoA kinase (EC 2.7.1.24). Genes: coaE (LZ24_00244, A0A562S9G6)
  3'-dephospho-CoA + ATP = ADP + CoA + H(+) [RHEA:18245]
